Galactose metabolism in Rubripirellula obstinata

Class: Carbohydrate metabolism. Proteins placed by automatic annotation (unreviewed entries).

Member: UDP-glucose 4-epimerase (EC 5.1.3.2). Genes: lnpD (LF1_01700, A0A5B1CBT9), galE (LF1_26560, A0A5B1CFZ1)
  UDP-alpha-D-glucose = UDP-alpha-D-galactose [RHEA:22168]
